Neuroactive ligand-receptor interaction - Ptychodera flava (part 1 of 2)
KEGG pathway pfll04080
Organism: Ptychodera flava (Eukaryotes > Animals > other Deuterostomes > Hemichordates)
The steps and any description are KEGG's general ones. This genome's genes are matched to them by orthology.
Class: Environmental Information Processing > Signaling molecules and interaction

[Interactions and regulation (reference wiring, genes placed by orthology)]
Acetylcholine activates 139134192 [CHRM1] group (139134192 [CHRM1], 139134374 [CHRM1], 139114915 [CHRM2], 139132165 [CHRM2], 139134188 [CHRM2], 139134802 [CHRM2], 139149883 [CHRM2], 139131965 [CHRM3], 139132270 [CHRM3], 139134424 [CHRM3], 139134425 [CHRM3], 139134842 [CHRM3], 139149884 [CHRM3], 139131913 [CHRM5]).
L-Adrenaline/L-Noradrenaline activates 139120296 [ADRA1A] group (139120296 [ADRA1A], 139143601 [ADRA1A], 139145473 [ADRA1A], 139146118 [ADRA1A], 139121441 [ADRA1B], 139136205 [ADRA1B], 139137291 [ADRA2A], 139120221 [ADRA2C], 139138040 [ADRB1], 139139462 [ADRB1], 139145108 [ADRB1], 139146065 [ADRB1], 139147042 [ADRB1], 139120475 [ADRB2], 139120929 [ADRB2], 139122820 [ADRB2], 139125712 [ADRB2], 139132698 [ADRB2], 139150984 [ADRB2], 139150985 [ADRB2], 139116280 [ADRB3]).
Dopamine activates 139120624 [DRD1] group (139120624 [DRD1], 139120631 [DRD1], 139120634 [DRD1], 139147038 [DRD1], 139136813 [DRD2], 139148816 [DRD3], 139120220 [DRD5], 139123040 [DRD5], 139130860 [DRD5], 139119712 [DRD1N], 139119891 [DRD1N], 139127575 [DRD1N], 139144105 [DRD1N]).
139120084 [AVP] activates 139143489 [AVPR1A]/139143490 [AVPR1A]/139143492 [AVPR1A].
Calcitonin activates 139140633 [CALCR].
139139800 [LYPD6] activates 139119667 [CHRNA2] group (139119667 [CHRNA2], 139120058 [CHRNA2], 139121709 [CHRNA2], 139142699 [CHRNA2], 139144915 [CHRNA2], 139150278 [CHRNA2], 139118700 [CHRNA3], 139120214 [CHRNA3], 139120215 [CHRNA3], 139121955 [CHRNA3], 139121956 [CHRNA3], 139132501 [CHRNA3], 139135459 [CHRNA3], 139144978 [CHRNA3], 139144979 [CHRNA3], 139143792 [CHRNA4], 139117052 [CHRNA6], 139119620 [CHRNA6], 139120002 [CHRNA6], 139120003 [CHRNA6], 139120010 [CHRNA6], 139120216 [CHRNA6], 139121710 [CHRNA6], 139127412 [CHRNA6], 139127413 [CHRNA6], 139145156 [CHRNA6], 139145538 [CHRNA6], 139146736 [CHRNA6], 139147379 [CHRNA6], 139147380 [CHRNA6], 139150299 [CHRNA6], 139151455 [CHRNA6], 139151477 [CHRNA6], 139151508 [CHRNA6], 139151523 [CHRNA6], 139151534 [CHRNA6], 139151603 [CHRNA6], 139118706 [CHRNA7], 139118988 [CHRNA7], 139121723 [CHRNA7], 139121800 [CHRNA7], 139122342 [CHRNA7], 139122372 [CHRNA7], 139122401 [CHRNA7], 139122920 [CHRNA7], 139122930 [CHRNA7], 139131487 [CHRNA7], 139135458 [CHRNA7], 139138390 [CHRNA7], 139140100 [CHRNA7], 139143467 [CHRNA7], 139147693 [CHRNA7], 139151589 [CHRNA7], 139151596 [CHRNA7], 139120663 [CHRNA9], 139122547 [CHRNA9], 139122908 [CHRNA9], 139130165 [CHRNA9], 139137083 [CHRNA9], 139138524 [CHRNA9], 139141476 [CHRNA9], 139142504 [CHRNA9], 139143697 [CHRNA9], 139143891 [CHRNA9], 139145464 [CHRNA9], 139145467 [CHRNA9], 139146113 [CHRNA9], 139120121 [CHRNA10], 139120124 [CHRNA10], 139120414 [CHRNA10], 139120415 [CHRNA10], 139120981 [CHRNA10], 139121442 [CHRNA10], 139121443 [CHRNA10], 139121534 [CHRNA10], 139121724 [CHRNA10], 139122125 [CHRNA10], 139122128 [CHRNA10], 139122371 [CHRNA10], 139122545 [CHRNA10], 139122546 [CHRNA10], 139122905 [CHRNA10], 139122907 [CHRNA10], 139122911 [CHRNA10], 139122913 [CHRNA10], 139123268 [CHRNA10], 139123269 [CHRNA10], 139123377 [CHRNA10], 139130156 [CHRNA10], 139130157 [CHRNA10], 139137594 [CHRNA10], 139137816 [CHRNA10], 139139036 [CHRNA10], 139139040 [CHRNA10], 139142501 [CHRNA10], 139142503 [CHRNA10], 139143695 [CHRNA10], 139143892 [CHRNA10], 139147695 [CHRNA10], 139116033 [CHRNB3], 139116036 [CHRNB3], 139116038 [CHRNB3], 139116398 [CHRNB3], 139116542 [CHRNB3], 139116546 [CHRNB3], 139120056 [CHRNB3], 139120074 [CHRNB3], 139120648 [CHRNB3], 139120850 [CHRNB3], 139121001 [CHRNB3], 139147381 [CHRNB3], 139151518 [CHRNB3]).
N-Acetylaspartylglutamate activates 139133810 [GRIN1] group (139133810 [GRIN1], 139141840 [GRIN1], 139146176 [GRIN1], 139151160 [GRIN2A], 139151163 [GRIN2A], 139152245 [GRIN2A], 139151159 [GRIN2B], 139151162 [GRIN2C], 139139348 [GRIN3A], 139139371 [GRIN3A]).
4-Aminobutanoate activates 139131647 [GABRA] group (139131647 [GABRA], 139131648 [GABRA], 139131217 [GABRB], 139131646 [GABRB], 139131998 [GABRB]).
Acetylcholine activates 139119667 [CHRNA2] group.
Serotonin activates 139120824 [HTR1] group (139120824 [HTR1], 139133846 [HTR1], 139138058 [HTR1], 139138769 [HTR1], 139139544 [HTR1], 139139677 [HTR1], 139140959 [HTR1], 139146005 [HTR1], 139146133 [HTR1], 139118530 [HTR2], 139119743 [HTR4], 139120778 [HTR4], 139123739 [HTR4], 139129277 [HTR4], 139134941 [HTR4], 139137615 [HTR6], 139120857 [HTR7]).
Histamine activates 139135079 [HRH1] group (139135079 [HRH1], 139118364 [HRH2], 139118751 [HRH2], 139119893 [HRH2], 139120086 [HRH2], 139120183 [HRH2], 139120923 [HRH2], 139131458 [HRH2], 139143394 [HRH2], 139147040 [HRH2], 139148565 [HRH2], 139150571 [HRH2], 139115088 [HRH3], 139129329 [HRH3], 139130153 [HRH3], 139130456 [HRH3], 139133449 [HRH3], 139134240 [HRH3], 139136023 [HRH3], 139140046 [HRH3], 139142886 [HRH3], 139144659 [HRH3], 139144667 [HRH3], 139147047 [HRH3], 139148193 [HRH3]).
Tyramine/Tryptamine/Octopamine activates 139130610 [TAAR] group (139130610 [TAAR], 139133126 [TAAR], 139143925 [TAAR], 139145137 [TAAR]).
ATP/UTP/ADP activates 139145790 [P2RX4]/139116563 [P2RX5].
L-Glutamate activates 139138860 [GRIA1] group (139138860 [GRIA1], 139138861 [GRIA1], 139138862 [GRIA2], 139131218 [GRIA4], 139121590 [GRIK2], 139133934 [GRIK2], 139137064 [GRIK2], 139141721 [GRIK2], 139131948 [GRIK3], 139145446 [GRID1], 139133810 [GRIN1], 139141840 [GRIN1], 139146176 [GRIN1], 139151160 [GRIN2A], 139151163 [GRIN2A], 139152245 [GRIN2A], 139151159 [GRIN2B], 139151162 [GRIN2C], 139139348 [GRIN3A], 139139371 [GRIN3A]).
L-Aspartate activates 139138860 [GRIA1] group.
L-Cysteate activates 139138860 [GRIA1] group.
L-Homocysteic acid activates 139138860 [GRIA1] group.
139117832 [PYY] activates 139114066 [NPY1R] group (139114066 [NPY1R], 139114072 [NPY1R], 139114889 [NPY1R], 139115301 [NPY1R], 139115755 [NPY1R], 139116483 [NPY1R], 139120754 [NPY2R], 139120766 [NPY2R], 139122202 [NPY2R], 139132093 [NPY2R], 139114076 [GPR83], 139115207 [GPR83], 139119538 [GPR83], 139119600 [GPR83], 139123169 [GPR83]).
139149710 [GPHA2]/139149711 [GPHB5] activates 139150089 [TSHR].
Melatonin activates 139116634 [MTNR1A] group (139116634 [MTNR1A], 139116644 [MTNR1A], 139116645 [MTNR1A], 139116649 [MTNR1A], 139118090 [MTNR1A], 139118092 [MTNR1A], 139118093 [MTNR1A], 139124017 [MTNR1A], 139125978 [MTNR1A], 139139680 [MTNR1A], 139148691 [MTNR1A], 139150150 [MTNR1A], 139116643 [MTNR1B], 139116646 [MTNR1B], 139116647 [MTNR1B], 139118088 [MTNR1B], 139118091 [MTNR1B], 139134417 [MTNR1B], 139138565 [MTNR1B], 139145038 [MTNR1B], 139150718 [MTNR1B]).
Glycine activates 139115091 [GLRA1] group (139115091 [GLRA1], 139115857 [GLRA1], 139115862 [GLRA1], 139115868 [GLRA1], 139116297 [GLRA1], 139116457 [GLRA1], 139121404 [GLRA1], 139121554 [GLRA1], 139121764 [GLRA1], 139131532 [GLRA1], 139134853 [GLRA1], 139136929 [GLRA1], 139140155 [GLRA1], 139140156 [GLRA1], 139147063 [GLRA1], 139147065 [GLRA1], 139115093 [GLRA2], 139115388 [GLRA2], 139115834 [GLRA2], 139115839 [GLRA2], 139115858 [GLRA2], 139115863 [GLRA2], 139116265 [GLRA2], 139116505 [GLRA2], 139120388 [GLRA2], 139121317 [GLRA2], 139121762 [GLRA2], 139147064 [GLRA2], 139115092 [GLRA3], 139115502 [GLRA3], 139115859 [GLRA3], 139115870 [GLRA3], 139115877 [GLRA3], 139121319 [GLRA3], 139131219 [GLRA3], 139134855 [GLRA3], 139139957 [GLRA3], 139147550 [GLRA3]).
beta-Alanine activates 139115091 [GLRA1] group.
Taurine activates 139115091 [GLRA1] group.
Bombesin activates 139132576 [NMBR] group (139132576 [NMBR], 139141915 [NMBR], 139142252 [NMBR], 139134450 [BRS3]).
Morphine activates 139132734 [OPRD1] group (139132734 [OPRD1], 139136261 [OPRD1], 139121825 [OPRK1], 139122239 [OPRK1], 139134332 [OPRK1], 139136259 [OPRK1], 139144003 [OPRK1], 139136258 [OPRM1], 139118076 [OPRL1], 139134274 [OPRL1], 139134978 [OPRL1]).
Endomorphin-1/Endomorphin-2 activates 139132734 [OPRD1] group.
Porphyrin activates 139116208 [TSPO].
Prostaglandin F2alpha activates 139138785 [PTGFR].
L-Glutamate/L-Aspartate/L-Cysteate activates 139142707 [GRM1] group (139142707 [GRM1], 139119933 [GRM3], 139119980 [GRM3], 139122745 [GRM3], 139134608 [GRM3], 139135254 [GRM3], 139138048 [GRM3], 139141605 [GRM3], 139142413 [GRM3], 139144862 [GRM3], 139149053 [GRM3], 139119882 [GRM5], 139134609 [GRM8], 139136214 [GRM8]).
Triiodothyronine/Thyroxine activates 139143380 [THRA].
Adenosine activates 139144348 [ADORA1] group (139144348 [ADORA1], 139139218 [ADORA2A], 139139461 [ADORA2A], 139120593 [ADORA2B], 139120594 [ADORA2B], 139126609 [ADORA2B], 139145073 [ADORA2B], 139150012 [ADORA2B], 139150247 [ADORA2B], 139149096 [ADORA3]).
4-Aminobutanoate activates 139114159 [GABBR] group (139114159 [GABBR], 139115276 [GABBR], 139115277 [GABBR], 139115278 [GABBR], 139115281 [GABBR], 139115283 [GABBR], 139116282 [GABBR], 139116446 [GABBR], 139116606 [GABBR], 139118359 [GABBR], 139120018 [GABBR], 139126176 [GABBR], 139126253 [GABBR], 139126506 [GABBR], 139129504 [GABBR], 139131209 [GABBR], 139131444 [GABBR], 139132258 [GABBR], 139133294 [GABBR], 139133561 [GABBR], 139137591 [GABBR], 139138590 [GABBR], 139140729 [GABBR], 139140743 [GABBR], 139140749 [GABBR], 139140750 [GABBR], 139141190 [GABBR], 139141284 [GABBR], 139141285 [GABBR], 139141410 [GABBR], 139143270 [GABBR], 139144415 [GABBR], 139144896 [GABBR], 139145826 [GABBR], 139149549 [GABBR], 139149550 [GABBR], 139149572 [GABBR]).
Progesterone activates 139131726 [PGRMC1_2].
Progesterone activates the complex of 139131726 [PGRMC1_2] + 139145474 [TMEM97].

[Genes]
139134192: histamine H3 receptor-like [K04129]
139134374: tyramine receptor Ser-2-like [K04129]
139114915: muscarinic acetylcholine receptor M4-like [K04130]
139132165: muscarinic acetylcholine receptor M2-like [K04130]
139134188: histamine H3 receptor-like [K04130]
139134802: histamine H3 receptor-like [K04130]
139149883: muscarinic acetylcholine receptor M1-like [K04130]
139131965: muscarinic acetylcholine receptor M2-like [K04131]
139132270: muscarinic acetylcholine receptor M5-like [K04131]
139134424: muscarinic acetylcholine receptor M4-like [K04131]
139134425: muscarinic acetylcholine receptor M2-like [K04131]
139134842: histamine H1 receptor-like [K04131]
139149884: LOW QUALITY PROTEIN: muscarinic acetylcholine receptor M1-like [K04131]
139131913: muscarinic acetylcholine receptor M1-like [K04133]
139120296: alpha-1B adrenergic receptor-like [K04135]
139143601: alpha-1A adrenergic receptor-like [K04135]
139145473: alpha-1A adrenergic receptor-like [K04135]
139146118: alpha-1A adrenergic receptor-like [K04135]
139121441: histamine H2 receptor-like [K04136]
139136205: alpha-1B adrenergic receptor-like [K04136]
139137291: orexin receptor type 2-like isoform X1 [K04138]
139120221: alpha-2C adrenergic receptor-like [K04140]
139138040: beta-4C adrenergic receptor-like [K04141]
139139462: histamine H2 receptor-like [K04141]
139145108: histamine H2 receptor-like [K04141]
139146065: histamine H2 receptor-like [K04141]
139147042: beta-2 adrenergic receptor-like [K04141]
139120475: beta-2 adrenergic receptor-like [K04142]
139120929: G-protein coupled receptor 161-like [K04142]
139122820: beta-2 adrenergic receptor-like [K04142]
139125712: beta-2 adrenergic receptor-like [K04142]
139132698: beta-1 adrenergic receptor-like [K04142]
139150984: beta-2 adrenergic receptor-like [K04142]
139150985: adenosine receptor A3-like [K04142]
139116280: trace amine-associated receptor 7d-like [K04143]
139120624: dopamine receptor 1-like [K04144]
139120631: D(1) dopamine receptor-like [K04144]
139120634: D(1) dopamine receptor-like [K04144]
139147038: D(1A) dopamine receptor-like [K04144]
139136813: D(2) dopamine receptor-like [K04145]
139148816: D(3) dopamine receptor-like [K04146]
139120220: D(1) dopamine receptor-like [K05840]
139123040: adenosine receptor A1-like [K05840]
139130860: 5-hydroxytryptamine receptor 4-like [K05840]
139119712: dopamine receptor 2-like [K04148]
139119891: dopamine receptor 2-like [K04148]
139127575: 5-hydroxytryptamine receptor 1D-like [K04148]
139144105: 5-hydroxytryptamine receptor 1D-like [K04148]
139135079: histamine H1 receptor-like [K04149]
139118364: histamine H2 receptor-like [K04150]
139118751: histamine H2 receptor-like [K04150]
139119893: histamine H2 receptor-like [K04150]
139120086: histamine H2 receptor-like [K04150]
139120183: histamine H2 receptor-like [K04150]
139120923: G-protein coupled receptor 161-like [K04150]
139131458: histamine H2 receptor-like [K04150]
139143394: histamine H2 receptor-like [K04150]
139147040: histamine H2 receptor-like [K04150]
139148565: melatonin receptor type 1B-B-like [K04150]
139150571: octopamine receptor beta-2R-like [K04150]
139115088: probable G-protein coupled receptor No18 [K04151]
139129329: histamine H3 receptor-like [K04151]
139130153: histamine H3 receptor-like [K04151]
139130456: histamine H3 receptor-like [K04151]
139133449: histamine H3 receptor-like [K04151]
139134240: 5-hydroxytryptamine receptor 1D-like [K04151]
139136023: histamine H3 receptor-like [K04151]
139140046: octopamine receptor beta-2R-like [K04151]
139142886: probable G-protein coupled receptor No18 [K04151]
139144659: histamine H3 receptor-like [K04151]
139144667: histamine H3 receptor-like [K04151]
139147047: muscarinic acetylcholine receptor M1-like [K04151]
139148193: histamine H3 receptor-like [K04151]
139120824: 5-hydroxytryptamine receptor 1A-like [K04153]
139133846: 5-hydroxytryptamine receptor 1A-like [K04153]
139138058: probable G-protein coupled receptor No9 [K04153]
139138769: 5-hydroxytryptamine receptor 1A-like [K04153]
139139544: probable G-protein coupled receptor No18 [K04153]
139139677: 5-hydroxytryptamine receptor 1A-like [K04153]
139140959: 5-hydroxytryptamine receptor 1A-like [K04153]
139146005: probable G-protein coupled receptor No18 [K04153]
139146133: probable G-protein coupled receptor No18 isoform X1 [K04153]
139118530: 5-hydroxytryptamine receptor 2A-like [K04157]
139119743: 5-hydroxytryptamine receptor 4-like [K04160]
139120778: 5-hydroxytryptamine receptor 4-like [K04160]
139123739: beta-1 adrenergic receptor-like [K04160]
139129277: alpha-1A adrenergic receptor-like [K04160]
139134941: melatonin receptor type 1B-B-like [K04160]
139137615: 5-hydroxytryptamine receptor 6-like [K04162]
139120857: 5-hydroxytryptamine receptor 1F-like [K04163]
139130610: D(1)-like dopamine receptor [K05051]
139133126: 5-hydroxytryptamine receptor 4-like [K05051]
139143925: trace amine-associated receptor 9-like [K05051]
139145137: trace amine-associated receptor 1-like isoform X1 [K05051]
139132576: neuromedin-B receptor-like [K04168]
139141915: phe13-bombesin receptor-like [K04168]
139142252: neuromedin-B receptor-like [K04168]
139134450: bombesin receptor subtype-3-like [K04170]
139117845: cholecystokinin receptor type A-like [K04194]
139118272: galanin receptor type 1-like [K04194]
139130975: cholecystokinin receptor type A-like [K04194]
139130982: cholecystokinin receptor type A-like [K04194]
139136137: cholecystokinin receptor type A-like [K04194]
139137911: cholecystokinin receptor-like [K04194]
139138768: QRFP-like peptide receptor [K04194]
139139167: cholecystokinin receptor-like [K04194]
139139168: cholecystokinin receptor-like [K04194]
139139173: cholecystokinin receptor-like [K04194]
139139174: galanin receptor type 1-like [K04194]
139148815: cholecystokinin receptor-like [K04194]
139150732: 5-hydroxytryptamine receptor 7-like [K04194]
139138791: galanin receptor 2b-like [K04230]
139138846: galanin receptor 2b-like [K04230]
139147028: histamine H2 receptor-like [K04230]
139114068: galanin receptor 2b-like [K04231]
139114483: tachykinin-like peptides receptor 86C [K04231]
139114890: galanin receptor 2b-like isoform X1 [K04231]
139118150: kappa-type opioid receptor-like [K04231]
139118161: galanin receptor 2a-like [K04231]
139120976: galanin receptor 2b-like [K04231]
139122220: allatostatin-A receptor-like [K04231]
139125906: allatostatin-A receptor-like [K04231]
139127354: galanin receptor 2a-like [K04231]
139127362: galanin receptor 2a-like [K04231]
139132160: galanin receptor type 2-like [K04231]
139132247: neuropeptides B/W receptor type 2-like [K04231]
139132994: somatostatin receptor type 2-like [K04231]
139134189: allatostatin-A receptor-like [K04231]
139135932: galanin receptor 2a-like [K04231]
139136227: substance-P receptor-like [K04231]
139136849: neuropeptides capa receptor-like [K04231]
139138032: galanin receptor 2b-like [K04231]
139138790: galanin receptor 2b-like [K04231]
139141207: melatonin receptor type 1B-B-like [K04231]
139146041: allatostatin-A receptor-like [K04231]
139150359: tachykinin-like peptides receptor 99D [K04231]
139151562: galanin receptor 2b-like [K04231]
139137516: galanin receptor type 1-like [K04232]
139150257: QRFP-like peptide receptor isoform X1 [K04232]
139113984: growth hormone secretagogue receptor type 1-like [K04284]
139126502: allatostatin-A receptor-like [K04284]
139134222: growth hormone secretagogue receptor type 1-like [K04284]
139134414: kappa-type opioid receptor-like [K04284]
139134455: growth hormone secretagogue receptor type 1-like [K04284]
139134878: kappa-type opioid receptor-like [K04284]
139135936: growth hormone secretagogue receptor type 1-like [K04284]
139118866: G-protein coupled receptor 54-like [K08374]
139119152: G-protein coupled receptor 54-like [K08374]
139121628: G-protein coupled receptor 54-like isoform X1 [K08374]
139121629: G-protein coupled receptor 54-like [K08374]
139121851: G-protein coupled receptor 54-like isoform X1 [K08374]
139122221: galanin receptor type 1-like [K08374]
139123164: G-protein coupled receptor 54-like [K08374]
139140589: G-protein coupled receptor 54-like [K08374]
139140590: G-protein coupled receptor 54-like [K08374]
139140591: G-protein coupled receptor 54-like [K08374]
139140599: G-protein coupled receptor 54-like [K08374]
139140600: G-protein coupled receptor 54-like [K08374]
139140601: G-protein coupled receptor 54-like [K08374]
139134448: neuropeptide CCHamide-2 receptor-like [K05266]
139134880: substance-K receptor-like [K05266]
139115625: growth hormone secretagogue receptor type 1-like [K05052]
139130497: growth hormone secretagogue receptor type 1-like [K05052]
139131537: neuropeptides capa receptor-like [K05052]
139132114: somatostatin receptor type 2-like [K05052]
139132253: neuropeptides capa receptor-like [K05052]
139134209: mu-type opioid receptor-like [K05052]
139134275: kappa-type opioid receptor-like [K05052]
139135934: thyrotropin-releasing hormone receptor-like [K05052]
139141046: somatostatin receptor type 2-like [K05052]
139141562: nociceptin receptor-like [K05052]
139145621: somatostatin receptor type 5-like [K05052]
139152178: galanin receptor 2a-like [K05052]
139130505: neuromedin-U receptor 2-like [K05053]
139132115: neuromedin-U receptor 2-like [K05053]
139135515: neuropeptides capa receptor-like [K05053]
139135937: neuromedin-U receptor 2-like [K05053]
139115788: G-protein coupled receptor 83-like [K04240]
139116451: neuropeptide FF receptor 2-like [K04240]
139126417: QRFP-like peptide receptor [K04240]
139126435: QRFP-like peptide receptor [K04240]
139129934: QRFP-like peptide receptor [K04240]
139129935: QRFP-like peptide receptor [K04240]
139114073: substance-P receptor-like isoform X1 [K08375]
139115305: prolactin-releasing peptide receptor-like [K08375]
139117802: QRFP-like peptide receptor [K08375]
139117833: QRFP-like peptide receptor [K08375]
139122639: QRFP-like peptide receptor isoform X1 [K08375]
139123271: neuropeptide FF receptor 2-like [K08375]
139124975: adenosine receptor A2b-like [K08375]
139132988: orexin/Hypocretin receptor type 1-like [K08375]
139139521: QRFP-like peptide receptor [K08375]
139140419: QRFP-like peptide receptor [K08375]
139141244: QRFP-like peptide receptor [K08375]
139144776: neuropeptide FF receptor 1-like [K08375]
139150840: tachykinin-like peptides receptor 99D [K08375]
139129414: gonadotropin-releasing hormone II receptor-like [K08376]
139134105: gonadotropin-releasing hormone II receptor-like [K08376]
139143493: neuropeptide S receptor-like isoform X1 [K08376]
139117832: uncharacterized protein [K05233]
139114066: neuropeptide Y receptor type 1-like [K04204]
139114072: neuropeptide Y receptor type 1-like isoform X1 [K04204]
139114889: G-protein coupled receptor 83-like [K04204]
139115301: prolactin-releasing peptide receptor-like [K04204]
139115755: prolactin-releasing peptide receptor-like [K04204]
139116483: prolactin-releasing peptide receptor-like [K04204]
139120754: neuropeptide Y receptor type 2-like [K04205]
139120766: neuropeptide Y receptor type 2-like [K04205]
139122202: kappa-type opioid receptor-like [K04205]
139132093: kappa-type opioid receptor-like [K04205]
139114076: substance-P receptor-like [K04210]
139115207: G-protein coupled receptor 83-like [K04210]
139119538: G-protein coupled receptor 83-like [K04210]
139119600: neuropeptide FF receptor 2-like [K04210]
139123169: QRFP-like peptide receptor [K04210]
139132734: nociceptin receptor-like [K04213]
139136261: melatonin receptor type 1B-B-like [K04213]
139121825: somatostatin receptor type 4-like [K04214]
139122239: allatostatin-A receptor-like [K04214]
139134332: kappa-type opioid receptor-like [K04214]
139136259: somatostatin receptor type 2-like [K04214]
139144003: allatostatin-A receptor-like [K04214]
139136258: nociceptin receptor-like [K04215]
139118076: mu-type opioid receptor-like [K04216]
139134274: mu-type opioid receptor-like [K04216]
139134978: somatostatin receptor type 4-like [K04216]
139140334: opioid growth factor receptor-like [K27951]
139123162: QRFP-like peptide receptor [K08378]
139123288: QRFP-like peptide receptor [K08378]
139134368: galanin receptor 2a-like [K08378]
139139518: QRFP-like peptide receptor [K08378]
139141711: QRFP-like peptide receptor [K08378]
139146199: neuromedin-U receptor 1-like [K08378]
139124427: kappa-type opioid receptor-like [K04239]
139133512: orexin receptor type 2-like isoform X1 [K04239]
139133513: orexin/Hypocretin receptor type 1-like [K04239]
139133514: orexin receptor type 2-like [K04239]
139133515: orexin receptor type 2-like [K04239]
139120275: somatostatin receptor type 2-like [K04217]
139120990: somatostatin receptor type 2-like [K04218]
139121828: somatostatin receptor type 2-like [K04218]
139121854: somatostatin receptor type 2-like [K04218]
139121873: somatostatin receptor type 2-like [K04218]
139121874: somatostatin receptor type 2-like [K04218]
139122006: somatostatin receptor type 2-like [K04218]
139122158: somatostatin receptor type 5-like [K04218]
139133075: somatostatin receptor type 2-like [K04218]
139134317: somatostatin receptor type 2-like [K04218]
139147881: galanin receptor 2b-like [K04218]
139151106: somatostatin receptor type 2-like [K04218]
